Inositol phosphate metabolism - Oryzomicrobium terrae
KEGG pathway otr00562
Organism: Oryzomicrobium terrae (Prokaryotes > Bacteria > Betaproteobacteria > Oryzomicrobium)
Derived from the reference map by orthology, which does not show that the pathway is active here.
Only part of this genome's gene assignments is listed here.
Class: Metabolism > Carbohydrate metabolism

Reactions:
1D-myo-Inositol 3-phosphate => myo-Inositol. 1D-myo-Inositol 3-phosphate + H2O <=> myo-Inositol + Orthophosphate (R01187, EC 3.1.3.25). Catalysed by myo-inositol-1(or 4)-monophosphatase: suhB1 (OTERR_13960), suhB1 (OTERR_25820).
Inositol 1-phosphate => myo-Inositol. Inositol 1-phosphate + H2O <=> myo-Inositol + Orthophosphate (R01185, EC 3.1.3.25). Catalysed by myo-inositol-1(or 4)-monophosphatase: suhB1.
3-Oxopropanoate => Acetyl-CoA. 3-Oxopropanoate + CoA + NAD+ <=> Acetyl-CoA + CO2 + NADH + H+ (R00705, EC 1.2.1.18, 1.2.1.27). Catalysed by malonate-semialdehyde dehydrogenase (acetylating) / methylmalonate-semialdehyde dehydrogenase: mmsA (OTERR_25440).
3-Oxopropanoate => Acetyl-CoA. 3-Oxopropanoate + CoA + NADP+ <=> Acetyl-CoA + CO2 + NADPH + H+ (R00706, EC 1.2.1.18). Catalysed by malonate-semialdehyde dehydrogenase (acetylating) / methylmalonate-semialdehyde dehydrogenase: mmsA.
Glycerone phosphate => D-Glyceraldehyde 3-phosphate. D-Glyceraldehyde 3-phosphate <=> Glycerone phosphate (R01015, EC 5.3.1.1). Catalysed by triosephosphate isomerase (TIM): tpiA (OTERR_10970).
myo-Inositol 4-phosphate => myo-Inositol. myo-Inositol 4-phosphate + H2O <=> myo-Inositol + Orthophosphate (R01186, EC 3.1.3.25). Catalysed by myo-inositol-1(or 4)-monophosphatase: suhB1.
